Organism: Zea mays
Source: MapMan bin assignment (PLAZA 5.0)

Genes assigned to this bin (1):
- LOC103636058 (pentatricopeptide repeat-containing protein At5g55740, chloroplastic)

MapMan bin: RNA processing > organelle machinery > RNA modification > C-to-U RNA editing > PPR-type RNA editing factor activities > RNA editing factor (CRR21)
Identifier: 16.11.3.3.4.44
Parent bin: RNA processing > organelle machinery > RNA modification > C-to-U RNA editing > PPR-type RNA editing factor activities
